NAD(+) biosynthesis in Yersinia pseudotuberculosis IP 32953

Class: Cofactor biosynthesis. Proteins placed by automatic annotation (unreviewed entries).

Sub-pathway: NAD(+) from deamido-NAD(+) (L-Gln route)
Step 1 of 1: NAD(+) synthase (glutamine-hydrolyzing) (EC 6.3.5.1). Genes: nadE (YPTB2873, Q667W7)
  deamido-NAD(+) + L-glutamine + ATP + H2O = L-glutamate + AMP + diphosphate + NAD(+) + H(+) [RHEA:24384]

Sub-pathway: iminoaspartate from L-aspartate (oxidase route)
Step 1 of 1: L-aspartate oxidase (EC 1.4.3.16). Genes: nadB (YPTB2898, Q667U3)
  L-aspartate + O2 = iminosuccinate + H2O2 [RHEA:25876]

Not placed at a step:
Other members. Genes: nadC (YPTB0708, Q66EI5)
